RNA processing > RNA 3'-end processing > mRNA polyadenylation > Cleavage Factor II (CF-IIm) complex > component Pcf11
Glycine max, MapMan bin assignment (PLAZA 5.0)

Identifier: 16.3.1.5.2
Parent bin: RNA processing > RNA 3'-end processing > mRNA polyadenylation > Cleavage Factor II (CF-IIm) complex

Genes assigned to this bin (7):
- LOC100811629 (polyadenylation and cleavage factor homolog 4)
- LOC100794796 (polyadenylation and cleavage factor homolog 4)
- LOC102662711 (polyadenylation and cleavage factor homolog 4)
- LOC102662278 (polyadenylation and cleavage factor homolog 4-like)
- LOC100788958 (polyadenylation and cleavage factor homolog 4)
- LOC100807857 (polyadenylation and cleavage factor homolog 4)
- LOC100787354 (polyadenylation and cleavage factor homolog 4)
